Organism: Arabidopsis thaliana
Source: MapMan bin assignment (Mercator4 X4, Ensembl Plants 39)

Genes assigned to this bin (1):
- MSH6 (MUTS homolog 6)

MapMan bin: DNA damage response > DNA repair mechanisms > mismatch repair (MMR) > MSH2-x mismatch repair heterodimers > MSH6 component
Identifier: 14.5.4.1.3
Parent bin: DNA damage response > DNA repair mechanisms > mismatch repair (MMR) > MSH2-x mismatch repair heterodimers
